DNA replication in Vibrio astriarenae

Class: Genetic information processing. Proteins placed by automatic annotation (unreviewed entries).

Member: ribonucleoside-diphosphate reductase (EC 1.17.4.1). Genes: nrdA (GT360_07710, A0A7Z2YDV0)
  a 2'-deoxyribonucleoside 5'-diphosphate + [thioredoxin]-disulfide + H2O = a ribonucleoside 5'-diphosphate + [thioredoxin]-dithiol [RHEA:23252]
Other members. Genes: nrdB (GT360_07715, A0A7Z2T302)
